Organism: Secale cereale
Source: MapMan bin assignment (PLAZA 5.0)

Genes assigned to this bin (1):
- GWHGASIY013966

MapMan bin: Chromatin organisation > post-translational histone modification > histone arginine methylation > TDRD3-TOP3B methyl-arginine reader complex > reader component TDRD3
Identifier: 12.3.4.3.1
Parent bin: Chromatin organisation > post-translational histone modification > histone arginine methylation > TDRD3-TOP3B methyl-arginine reader complex
